Pathway: Monobactam biosynthesis - Meiothermus ruber DSM 1279
KEGG pathway mre00261
Organism: Meiothermus ruber DSM 1279 (Prokaryotes > Bacteria > Deinococcota > Meiothermus)
Genes are placed on KEGG's reference pathway by orthology. The organism may not use every step.
Class: Metabolism > Biosynthesis of other secondary metabolites

Monobactams are beta-lactam antibiotics containing a monocyclic beta-lactam nucleus, which is structurally different from penicillin and cephalosporin core structures with another fused ring. This diagram shows biosynthesis of nocardicin A, a naturally occurring monobactam, via the pentapeptide formed by condensation of L-4-hydroxyphenylglycine (L-pHPG), L-arginine and L-serine. Other naturally occurring monobactams are also shown but the biosynthetic pathway is not yet fully characterized. Sulfazecin and other 3-aminomonobactamic acid derivatives are derived from serine or threonine, and tabtoxinine-beta-lactam is a phytotoxin. Aztreonam, a synthetic monobactam originally isolated as SQ 26,180 from Chromobacterium violaceum, is the first clinically used monobactam.

## Reactions
L-Aspartate => 4-Phospho-L-aspartate. ATP + L-Aspartate <=> ADP + 4-Phospho-L-aspartate (R00480, EC 2.7.2.4). Catalysed by aspartate kinase: K649_04520.
Sulfate => Adenylyl sulfate. ATP + Sulfate <=> Diphosphate + Adenylyl sulfate (R00529, EC 2.7.7.4). Catalysed by sulfate adenylyltransferase: sat (K649_03920).
Pyruvate + L-Aspartate 4-semialdehyde => (2S,4S)-4-Hydroxy-2,3,4,5-tetrahydrodipicolinate. L-Aspartate 4-semialdehyde + Pyruvate <=> (2S,4S)-4-Hydroxy-2,3,4,5-tetrahydrodipicolinate + H2O (R10147, EC 4.3.3.7). Catalysed by 4-hydroxy-tetrahydrodipicolinate synthase: K649_06330.

## Other genes on the map
K649_14355: aspartate-semialdehyde dehydrogenase [K00133; EC 1.2.1.11]

## Compounds on the reference map, across all species
S-Adenosyl-L-methionine; Pyruvate; L-Aspartate; Sulfate; L-Arginine; L-Serine; L-Tyrosine; L-Threonine; Adenylyl sulfate; L-Aspartate 4-semialdehyde; Isonocardicin A; 3-(4-Hydroxyphenyl)pyruvate; Nocardicin E; Nocardicin A; 4-Phospho-L-aspartate; (S)-4-Hydroxymandelate; 4-Hydroxyphenylglyoxylate; 2,3,4,5-Tetrahydrodipicolinate; N-Acetyl-L-2-amino-6-oxopimelate; L-4-Hydroxyphenylglycine; SQ 26180; Nocardicin C; Isonocardicin C; Nocardicin G; (2S,4S)-4-Hydroxy-2,3,4,5-tetrahydrodipicolinate; C20911; C20912; C20913; C20914; C20915; C20916; Tabtoxin; Tabtoxinine-beta-lactam; Isotabtoxin; Tabtoxinine-delta-lactam; N1-Acetyl-tabtoxinine-beta-lactam; Sulfazecin; MM 42842; 3alpha-Hydroxy-3-aminoacylmonobactamic acid

## Related pathways
Alanine, aspartate and glutamate metabolism; Glycine, serine and threonine metabolism; Lysine biosynthesis; Phenylalanine, tyrosine and tryptophan biosynthesis
